# Multi-process regulation > phosphatidylinositol and inositol phosphate system > biosynthesis > inositol phosphate kinase activities > bifunctional inositol pyrophosphate kinase and phosphatase (VIP)

Organism: Cardamine hirsuta
Source: MapMan bin assignment (PLAZA 5.0)

Genes assigned to this bin (2):
- CARHR075720
- CARHR198250

Identifier: 27.5.1.5.5
Parent bin: Multi-process regulation > phosphatidylinositol and inositol phosphate system > biosynthesis > inositol phosphate kinase activities
